Membrane Lipid Metabolism in Poinsettia branch inducing phytoplasma str JR1
Subsystem of EMBL GEMs Poinsettia branch inducing phytoplasma str JR1, a genome-scale metabolic model of Poinsettia branch inducing phytoplasma str JR1. It holds 3 reactions and 1 gene.
The model file names no subsystems; reactions are grouped by the subsystem or pathway that their identifiers have in BiGG, VMH, KEGG or MetaCyc, so a group may be only a fragment of its pathway.

1. Acetyl-CoA C-acetyltransferase, EC 2.3.1.9
   2 Acetyl-CoA <=> Acetoacetyl-CoA + Coenzyme A  (cytosol)

2. CDP-Diacylglycerol pyrophostatase (Ecoli)
   H2O + 0.02 CDPdiacylglycerol (E coli) => CMP + 2 H+ + 0.02 Phosphatidate (E.coli)  (cytosol)

3. CDP-Diacylglycerol synthetase (Ecoli)
   CTP + H+ + 0.02 Phosphatidate (E.coli) <=> Diphosphate + 0.02 CDPdiacylglycerol (E coli)  (cytosol)
   Genes: WP_017191543.1